D-alanine biosynthesis in Tatumella morbirosei

Class: Amino-acid biosynthesis. Proteins placed by automatic annotation (unreviewed entries).

Sub-pathway: D-alanine from L-alanine
Step 1 of 1: alanine racemase (EC 5.1.1.1). Genes: HA49_13305 (A0A095UFF4)
  L-alanine = D-alanine [RHEA:20249]
